Capsule polysaccharide biosynthesis in Streptococcus oralis subsp. dentisani

Class: Capsule biogenesis. Proteins placed by automatic annotation (unreviewed entries).

Member: non-specific protein-tyrosine kinase (EC 2.7.10.2). Genes: CYK16_01610 (A0A2I1UG72)
  L-tyrosyl-[protein] + ATP = O-phospho-L-tyrosyl-[protein] + ADP + H(+) [RHEA:10596]
Member: protein-tyrosine-phosphatase (EC 3.1.3.48). Genes: CYK16_01620 (A0A2I1UG84)
  O-phospho-L-tyrosyl-[protein] + H2O = L-tyrosyl-[protein] + phosphate [RHEA:10684]
Other members. Genes: CYK16_01615 (A0A2I1UG94)
